One subsystem of EMBL GEMs Dendrosporobacter quercicolus DSM 1736, a genome-scale metabolic model of Dendrosporobacter quercicolus DSM 1736: 11 reactions and 6 genes.
The model file names no subsystems; reactions are grouped by the subsystem or pathway that their identifiers have in BiGG, VMH, KEGG or MetaCyc, so a group may be only a fragment of its pathway.

- D-Alanyl-D-alanine + H2O => 2 D-Alanine in the cytosol. D-alanine-D-alanine dipeptidase (EC 3.4.13.22), encoded by WP_092073122.1.
- H2O + Three disacharide linked murein units (tetrapeptide crosslinked tetrapeptide (A2pm->D-ala) & tetrapeptide corsslinked tetrapeptide (A2pm->D-ala)) (middle of chain) => Three disacharide linked murein units (tetrapeptide crosslinked tetrapeptide (A2pm->D-ala), one uncrosslinked tetrapaptide) (middle of chain) in the periplasm. Murein D,D-endopeptidase (murein4px4px4p) (periplasm), no gene assigned.
- Three disacharide linked murein units (tetrapeptide crosslinked tetrapeptide (A2pm->D-ala), one uncrosslinked tetrapaptide) (middle of chain) => N-Acetyl-D-glucosamine(anhydrous)N-Acetylmuramyl-tetrapeptide + Two disacharide linked murein units, tetrapeptide corsslinked tetrapeptide (A2pm->D-ala) (middle of chain) in the periplasm. Murein lytic transglycosylase (murein4px4p4p) (periplasm), encoded by WP_092068338.1 or WP_092074909.1.
- N-Acetyl-D-glucosamine(anhydrous)N-Acetylmuramyl-tetrapeptide + H2O => L-alanine-D-glutamate-meso-2,6-diaminoheptanedioate-D-alanine + N-Acetyl-D-glucosamine(anhydrous)N-Acetylmuramic acid in the periplasm. N-Acetyl-D-glucosamine(anhydrous)N-Acetylmuramyl-tetrapeptide amidase (periplasm), encoded by WP_092069680.1.
- ATP [cytosol] + H2O [cytosol] + L-alanine-D-glutamate-meso-2,6-diaminoheptanedioate-D-alanine [periplasm] => L-alanine-D-glutamate-meso-2,6-diaminoheptanedioate-D-alanine [cytosol] + ADP [cytosol] + H+ [cytosol] + Phosphate [cytosol]. Tetrapeptide (LalaDgluMdapDala) transport via ABC system (periplasm), no gene assigned.
- L-alanine-D-glutamate-meso-2,6-diaminoheptanedioate-D-alanine + H2O => L-alanine-D-glutamate-meso-2,6-diaminoheptanedioate + D-Alanine in the cytosol. Tetrapeptide L,D-carboxypeptidase, encoded by WP_092073104.1.
- L-alanine-D-glutamate-meso-2,6-diaminoheptanedioate + H2O => Meso-2,6-Diaminoheptanedioate + L-alanine-D-glutamate in the cytosol. L-alanyl-gamma-D-glutamyl-meso-diaminopimelate hydrolase, no gene assigned.
- L-alanine-D-glutamate <=> L-alanine-L-glutamate in the cytosol. L-alanyl-gamma-glutamate epimerase (EC 5.1.1.20), no gene assigned.
- L-alanine-L-glutamate + H2O => L-Alanine + L-Glutamate in the cytosol. L-alanyl-gamma-L-glutamate peptidase (EC 3.4.13.18), encoded by WP_092074824.1.
- H2O + Two disacharide linked murein units, tetrapeptide corsslinked tetrapeptide (A2pm->D-ala) (middle of chain) => Two linked disacharide tetrapeptide murein units (uncrosslinked, middle of chain) in the periplasm. Murein D,D-endopeptidase (murein4px4p) (periplasm), no gene assigned.
- Two linked disacharide tetrapeptide murein units (uncrosslinked, middle of chain) => 2 N-Acetyl-D-glucosamine(anhydrous)N-Acetylmuramyl-tetrapeptide in the periplasm. Murein lytic transglycosylase (murein4p4p) (periplasm), encoded by WP_092068338.1 or WP_092074909.1.

Subsystem: Murein Recycling